Glycolysis / Gluconeogenesis in Pseudoxanthomonas indica P15
Subsystem of EMBL GEMs Pseudoxanthomonas indica P15, a genome-scale metabolic model of Pseudoxanthomonas indica P15. It holds 17 reactions and 22 genes.
The model file names no subsystems; reactions are grouped by the subsystem or pathway that their identifiers have in BiGG, VMH, KEGG or MetaCyc, so a group may be only a fragment of its pathway.

- Ethanol + NADP+ ⇌ Acetaldehyde + H+ + NADPH in the cytosol. Alcohol dehydrogenase (ethanol, NADP) (EC 1.1.1.1, 1.1.1.184, 1.1.1.2), encoded by WP_079723610.1 or WP_079724156.1.
- D-Glycerate 2-phosphate ⇌ H2O + Phosphoenolpyruvate in the cytosol. Enolase (EC 4.2.1.11), encoded by WP_079725195.1.
- ADP + H+ + Phosphoenolpyruvate → ATP + Pyruvate in the cytosol. Pyruvate kinase (EC 2.7.1.40), encoded by WP_079723395.1 or WP_079725433.1.
- CoA + NAD+ + Pyruvate → Acetyl-CoA + CO2 + NADH in the cytosol. Pyruvate dehydrogenase (EC 2.3.1.12), encoded by WP_079722565.1 and WP_079723694.1 and WP_079724525.1.
- ATP + H2O + Pyruvate → AMP + 2 H+ + Phosphoenolpyruvate + Phosphate in the cytosol. Phosphoenolpyruvate synthase (EC 2.7.9.2), encoded by WP_079722542.1.
- ATP + D-Glucose → ADP + D-Glucose 6-phosphate + H+ in the cytosol. Hexokinase (D-glucose:ATP) (EC 2.7.1.2), encoded by WP_079722518.1 or WP_079722583.1.
- D-Glucose 6-phosphate ⇌ D-Fructose 6-phosphate in the cytosol. Glucose-6-phosphate isomerase (EC 5.3.1.9), encoded by WP_079722816.1.
- ATP + D-Fructose 6-phosphate → ADP + D-Fructose 1,6-bisphosphate + H+ in the cytosol. Phosphofructokinase (EC 2.7.1.11), encoded by WP_079723469.1.
- D-Fructose 1,6-bisphosphate + H2O → D-Fructose 6-phosphate + Phosphate in the cytosol. Fructose-bisphosphatase (EC 3.1.3.11), encoded by WP_079724104.1.
- GTP + Oxaloacetate → CO2 + GDP + Phosphoenolpyruvate in the cytosol. PEPCK re (EC 4.1.1.32), encoded by WP_079723323.1.
- D-Glycerate 2-phosphate ⇌ 3-Phospho-D-glycerate in the cytosol. Phosphoglycerate mutase (EC 5.4.2.12), encoded by WP_079723957.1 or WP_079724506.1 or WP_079725115.1.
- 3-Phospho-D-glycerate + ATP ⇌ 3-Phospho-D-glyceroyl phosphate + ADP in the cytosol. Phosphoglycerate kinase (EC 2.7.2.3), encoded by WP_079723397.1.
- Glyceraldehyde 3-phosphate + NAD+ + Phosphate ⇌ 3-Phospho-D-glyceroyl phosphate + H+ + NADH in the cytosol. Glyceraldehyde-3-phosphate dehydrogenase (EC 1.2.1.59), encoded by WP_079723399.1.
- Dihydroxyacetone phosphate ⇌ Glyceraldehyde 3-phosphate in the cytosol. Triose-phosphate isomerase (EC 5.3.1.1), encoded by WP_079722779.1.
- Glycogen + Phosphate → D-Glucose 1-phosphate in the cytosol. Glycogen phosphorylase, no gene assigned.
- ATP + D-Glucose 1-phosphate + H+ → ADPglucose + Diphosphate in the cytosol. Glucose-1-phosphate adenylyltransferase (EC 2.7.7.27), encoded by WP_079725982.1.
- ADPglucose → ADP + Glycogen + H+ in the cytosol. Glycogen synthase (ADPGlc) (EC 2.4.1.21), no gene assigned.

Genes: WP_079723610.1, WP_079724156.1, WP_079725195.1, WP_079724104.1, WP_079723399.1, WP_079725982.1, WP_079722518.1, WP_079722583.1, WP_079722565.1, WP_079723694.1, WP_079724525.1, WP_079723323.1, WP_079723469.1, WP_079722816.1, WP_079723397.1, WP_079723957.1, WP_079724506.1, WP_079725115.1, WP_079722542.1, WP_079723395.1, WP_079725433.1, WP_079722779.1